# Protein biosynthesis > ribosome biogenesis > large ribosomal subunit (LSU) > LSU proteome > component *(eL20)

Organism: Solanum tuberosum
Source: MapMan bin assignment (Mercator4 v7, UniTato)

Genes assigned to this bin (6):
Soltu.DM.01G007370, Soltu.DM.02G013680, Soltu.DM.06G019830, Soltu.DM.08G006620, Soltu.DM.08G022480, Soltu.DM.09G000690

Identifier: 17.1.2.1.21
Parent bin: Protein biosynthesis > ribosome biogenesis > large ribosomal subunit (LSU) > LSU proteome
